GDP-L-fucose biosynthesis via de novo pathway in Anopheles farauti

Class: Nucleotide-sugar biosynthesis. Proteins placed by automatic annotation (unreviewed entries).

Other members. Genes: AFAF000274 (A0A182PZV1), AFAF006017 (A0A182QA08)
